EMBL GEMs Pseudophaeobacter arcticus DSM 23566: Tyrosine, Tryptophan, and Phenylalanine Metabolism
Organism: Pseudophaeobacter arcticus DSM 23566
22 reactions and 29 genes.
The model file names no subsystems; reactions are grouped by the subsystem or pathway that their identifiers have in BiGG, VMH, KEGG or MetaCyc, so a group may be only a fragment of its pathway.

1. 3-deoxy-D-arabino-heptulosonate 7-phosphate synthetase, EC 2.5.1.54
   D-Erythrose 4-phosphate + H2O + Phosphoenolpyruvate → 2-Dehydro-3-deoxy-D-arabino-heptonate 7-phosphate + Phosphate  (cytosol)
   Genes: WP_027240343.1 or WP_027241731.1

2. 3-dehydroquinate synthase, EC 4.2.3.4
   2-Dehydro-3-deoxy-D-arabino-heptonate 7-phosphate → 3-Dehydroquinate + Phosphate  (cytosol)
   Genes: WP_027240534.1

3. 3-dehydroquinate dehydratase, irreversible, EC 4.2.1.10
   3-Dehydroquinate → 3-Dehydroshikimate + H2O  (cytosol)
   Genes: WP_027240315.1

4. Shikimate dehydrogenase, EC 1.1.1.282
   3-Dehydroshikimate + H+ + NADPH ⇌ NADP+ + Shikimate  (cytosol)
   Genes: WP_027242109.1

5. Shikimate kinase, EC 2.7.1.71
   ATP + Shikimate → ADP + H+ + Shikimate 5-phosphate  (cytosol)
   Genes: WP_027240535.1

6. 3-phosphoshikimate 1-carboxyvinyltransferase, EC 2.5.1.19
   Phosphoenolpyruvate + Shikimate 5-phosphate ⇌ 5-O-(1-Carboxyvinyl)-3-phosphoshikimate + Phosphate  (cytosol)
   Genes: WP_027239140.1

7. Chorismate synthase, EC 4.2.3.5
   5-O-(1-Carboxyvinyl)-3-phosphoshikimate → Chorismate + Phosphate  (cytosol)
   Genes: WP_027242223.1

8. Anthranilate synthase, EC 4.1.3.27
   Chorismate + L-Glutamine → Anthranilate + L-Glutamate + H+ + Pyruvate  (cytosol)
   Genes: WP_027240380.1 and WP_027240382.1

9. Anthranilate phosphoribosyltransferase, EC 2.4.2.18
   Anthranilate + 5-Phospho-alpha-D-ribose 1-diphosphate → Diphosphate + N-(5-Phospho-D-ribosyl)anthranilate  (cytosol)
   Genes: WP_027240383.1

10. Phosphoribosylanthranilate isomerase (irreversible), EC 5.3.1.24
   N-(5-Phospho-D-ribosyl)anthranilate → 1-(2-Carboxyphenylamino)-1-deoxy-D-ribulose 5-phosphate  (cytosol)
   Genes: WP_027239147.1

11. Indole-3-glycerol-phosphate synthase, EC 4.1.1.48
   1-(2-Carboxyphenylamino)-1-deoxy-D-ribulose 5-phosphate + H+ → C'-(3-Indolyl)-glycerol 3-phosphate + CO2 + H2O  (cytosol)
   Genes: WP_027240385.1

12. Tryptophan synthase (indoleglycerol phosphate), EC 4.2.1.20
   C'-(3-Indolyl)-glycerol 3-phosphate + L-Serine → Glyceraldehyde 3-phosphate + H2O + L-Tryptophan  (cytosol)
   Genes: WP_027239148.1 and WP_027239158.1

13. Tryptophan synthase (indoleglycerol phosphate), EC 4.2.1.20
   C'-(3-Indolyl)-glycerol 3-phosphate → Glyceraldehyde 3-phosphate + Indole  (cytosol)
   Genes: WP_027239158.1

14. Tryptophan synthase (indole), EC 4.2.1.20
   Indole + L-Serine → H2O + L-Tryptophan  (cytosol)
   Genes: WP_027239148.1

15. Phenylalanine transaminase, EC 2.6.1.9
   2-Oxoglutarate + L-Phenylalanine ⇌ L-Glutamate + Phenylpyruvate  (cytosol)
   Genes: WP_027240137.1 or WP_027240378.1 or WP_027240755.1 or WP_027241035.1 or WP_027241161.1 or WP_027241473.1 or WP_027241761.1 or WP_027241810.1 or WP_027242216.1 or WP_027242471.1 or WP_084300978.1

16. Tyrosine transaminase, EC 2.6.1.1, 2.6.1.5, 2.6.1.57
   2-Oxoglutarate + L-Tyrosine ⇌ 3-(4-Hydroxyphenyl)pyruvate + L-Glutamate  (cytosol)
   Genes: WP_027240137.1 or WP_027240378.1 or WP_027240755.1 or WP_027241035.1 or WP_027241161.1 or WP_027241810.1 or WP_027242471.1

17. Indolepyruvate ferredoxin oxidoreductase (hydroxyphenylpyvurate)
   3-(4-Hydroxyphenyl)pyruvate + CoA + Ferredoxin (oxidized form 4:2) ⇌ CO2 + H+ + 4 Hydroxyphenylacetyl CoA C29H42N7O18P3S + Ferredoxin (reduced form 4:2)  (cytosol)

18. Indolepyruvate ferredoxin oxidoreductase (phenylpyvurate)
   CoA + Phenylpyruvate + Ferredoxin (oxidized form 4:2) ⇌ CO2 + H+ + Phenylacetyl-CoA + Ferredoxin (reduced form 4:2)  (cytosol)

19. Indolepyruvate ferredoxin oxidoreductase
   CoA + Indolepyruvate + Ferredoxin (oxidized form 4:2) ⇌ CO2 + H+ + Ferredoxin (reduced form 4:2) + S-2-(indol-3-yl)acetyl-CoA  (cytosol)

20. Chorismate mutase, EC 5.4.99.5
   Chorismate → Prephenate  (cytosol)
   Genes: WP_027241637.1 or WP_084300939.1

21. Prephenate dehydrogenase, EC 1.3.1.12
   NAD+ + Prephenate → 3-(4-Hydroxyphenyl)pyruvate + CO2 + NADH  (cytosol)
   Genes: WP_027239140.1 or WP_027241160.1 or WP_084300939.1

22. Prephenate dehydratase, EC 4.2.1.91
   H+ + Prephenate → CO2 + H2O + Phenylpyruvate  (cytosol)
   Genes: WP_027241637.1